Organism: Oryza sativa ssp. japonica
Source: MapMan bin assignment (PLAZA 5.0)

Genes assigned to this bin (2):
- LOC107276856 (uncharacterized LOC107276856)
- LOC4330366 (uncharacterized LOC4330366)

MapMan bin: Protein modification > lipidation > glycophosphatidylinositol (GPI) anchor addition > GPI transamidase complex > component PIG-U
Identifier: 18.3.4.2.4
Parent bin: Protein modification > lipidation > glycophosphatidylinositol (GPI) anchor addition > GPI transamidase complex
